L-arabinose degradation via L-ribulose in Lacunisphaera limnophila

Class: Carbohydrate degradation. Proteins placed by automatic annotation (unreviewed entries).

Sub-pathway: D-xylulose 5-phosphate from L-arabinose (bacterial route)
Step 1 of 3: L-arabinose isomerase (EC 5.3.1.4). Genes: araA (Verru16b_01255, A0A1D8ATG4)
  beta-L-arabinopyranose = L-ribulose [RHEA:14821]
